# Neuroactive ligand-receptor interaction - Spodoptera litura (tobacco cutworm)
KEGG pathway sliu04080
Organism: Spodoptera litura (tobacco cutworm) (Eukaryotes > Animals > Insects > Lepidoptera)
Genes are placed on KEGG's reference pathway by orthology. The organism may not use every step.
Class: Environmental Information Processing > Signaling molecules and interaction

Interactions and regulation (reference wiring, genes placed by orthology)
Acetylcholine activates mAChR-B/mAChR-A/mAChR-C.
Dopamine activates Dopr1 group (Dopr1, Dopr2, 111356370 [DRD2], 111356436 [DRD2]).
Calcitonin activates NGR-B3/111365082 [CALCRL].
N-Acetylaspartylglutamate activates Nmdar1/Nmdar2/111349371 [GRIN3A].
4-Aminobutanoate activates Lcch3 group (Lcch3, rdl1, 111358494 [GABRA], 111360642 [GABRB], 111362157 [GABRB]).
Acetylcholine activates nAChRa9 group (nAChRa9, LOC111364409, 111354408 [CHRNB2], 111354420 [CHRNB3]).
Serotonin activates Ser-4 group (Ser-4, Mtnr, LOC111351503, LOC111365114, 5-HT2A, 5-HT2B, 111357039 [HTR7]).
L-Glutamate activates Nmdar1 group (Nmdar1, Nmdar2, LOC111360995, 111349371 [GRIN3A]).
L-Aspartate activates Nmdar1 group.
L-Cysteate activates Nmdar1 group.
L-Homocysteic acid activates Nmdar1 group.
Gpa2/GPB5/111348164 [GPHB5] activates Lgr1.
Glycine activates pHCl-1/111351758 [GLRA2].
beta-Alanine activates pHCl-1/111351758 [GLRA2].
Taurine activates pHCl-1/111351758 [GLRA2].
Bombesin activates NGR-A15/NGR-A14.
Porphyrin activates 111357128 [TSPO]/111357129 [TSPO].
Adenosine activates AdoR.
Progesterone activates Pgrmc2/111358531 [PGRMC1_2].
Progesterone activates Pgrmc2/111358531 [PGRMC1_2].

Genes
mAChR-B (111355389): muscarinic acetylcholine receptor M5 [K04131]
mAChR-A (111357584): muscarinic acetylcholine receptor DM1 [K04131]
mAChR-C (111358924): histamine H2 receptor [K04134]
Dopr1 (111357140): dopamine receptor 1-like [K04144]
111356370: dopamine D2-like receptor [K04145]
111356436: dopamine D2-like receptor [K04145]
Dopr2 (111361830): dopamine receptor 2-like [K04148]
LOC111351503 (111351503): octopamine receptor 1-like [K04153]
Ser-4 (111352030): 5-hydroxytryptamine receptor [K04153]
LOC111365114 (111365114): 5-hydroxytryptamine receptor [K04153]
5-HT2A (111356044): D(2) dopamine receptor [K04157]
5-HT2B (111356671): probable G-protein coupled receptor No18 [K04157]
Mtnr (111360817): melatonin-related receptor-like isoform X1 [K04160]
111357039: 5-hydroxytryptamine receptor 1-like [K04163]
NGR-A15 (111353819): neuropeptide CCHamide-1 receptor [K04170]
NGR-A14 (111353820): neuropeptide CCHamide-2 receptor-like [K04170]
NGR-A9 (111358627): gastrin/cholecystokinin type [K04194]
NGR-A2 (111348169): LOW QUALITY PROTEIN: neuromedin-U receptor 2-like [K05052]
Pbanr (111348352): pyrokinin-1 receptor-like isoform X1 [K05052]
NGR-A27 (111354242): neuropeptides capa receptor-like [K05052]
NGR-A25 (111354526): neuropeptides capa receptor-like isoform X1 [K05052]
Dhr-1 (111361899): pyrokinin-1 receptor-like isoform X1 [K05052]
111348460: neuromedin-U receptor 1-like [K05053]
111349431: neuropeptide FF receptor 1-like [K08375]
111356337: neuropeptide SIFamide receptor-like [K08375]
NGR-A26 (111349449): cardioacceleratory peptide receptor-like isoform X1 [K08376]
NGR-A30 (111349689): cardioacceleratory peptide receptor-like [K08376]
NPF2 (111362242): pro-neuropeptide Y-like [K05233]
NGR-A35 (111349605): neuropeptide FF receptor 1-like [K08378]
NGR-A5 (111361539): orexin receptor type 1-like [K04239]
NGR-A16 (111361541): orexin receptor type 1-like isoform X1 [K04239]
NGR-A32 (111355598): tachykinin-like peptides receptor 86C [K04224]
NGR-A24 (111355763): tachykinin-like peptides receptor 99D isoform X1 [K04224]
NGR-A33 (111356066): tachykinin-like peptides receptor 86C [K04224]
111348269: trypsin, alkaline C-like [K01312; EC 3.4.21.4]
111348599: trypsin, alkaline C-like [K01312; EC 3.4.21.4]
111348831: trypsin, alkaline C-like [K01312; EC 3.4.21.4]
111348842: trypsin, alkaline C-like [K01312; EC 3.4.21.4]
111349013: trypsin, alkaline C-like [K01312; EC 3.4.21.4]
111349014: trypsin, alkaline C-like [K01312; EC 3.4.21.4]
111349015: trypsin, alkaline C-like [K01312; EC 3.4.21.4]
111349017: trypsin, alkaline C-like [K01312; EC 3.4.21.4]
111351032: trypsin-like [K01312; EC 3.4.21.4]
111353052: trypsin, alkaline C-like [K01312; EC 3.4.21.4]
111353053: trypsin, alkaline B-like [K01312; EC 3.4.21.4]
111353054: trypsin, alkaline B-like [K01312; EC 3.4.21.4]
111353056: trypsin CFT-1-like isoform X1 [K01312; EC 3.4.21.4]
111353057: trypsin CFT-1-like [K01312; EC 3.4.21.4]
111353060: trypsin CFT-1-like [K01312; EC 3.4.21.4]
111353061: trypsin CFT-1-like [K01312; EC 3.4.21.4]
111353062: trypsin, alkaline B-like [K01312; EC 3.4.21.4]
111353063: trypsin, alkaline C-like [K01312; EC 3.4.21.4]
111353064: trypsin, alkaline C-like [K01312; EC 3.4.21.4]
111353065: trypsin, alkaline C-like [K01312; EC 3.4.21.4]
111353066: trypsin, alkaline C-like [K01312; EC 3.4.21.4]
111353068: trypsin CFT-1-like [K01312; EC 3.4.21.4]
111353069: trypsin CFT-1-like [K01312; EC 3.4.21.4]
111353071: trypsin CFT-1-like [K01312; EC 3.4.21.4]
111353072: trypsin, alkaline C-like [K01312; EC 3.4.21.4]
111353073: trypsin, alkaline A-like [K01312; EC 3.4.21.4]
111353075: trypsin, alkaline C-like [K01312; EC 3.4.21.4]
111353076: trypsin, alkaline C-like [K01312; EC 3.4.21.4]
111353077: trypsin, alkaline C-like [K01312; EC 3.4.21.4]
111353078: trypsin, alkaline B-like [K01312; EC 3.4.21.4]
111353079: trypsin, alkaline C-like [K01312; EC 3.4.21.4]
111353082: trypsin, alkaline C-like [K01312; EC 3.4.21.4]
111353085: trypsin, alkaline A-like [K01312; EC 3.4.21.4]
111356078: chymotrypsin-1-like [K01312; EC 3.4.21.4]
111356621: chymotrypsin-1-like [K01312; EC 3.4.21.4]
Coc (111358403): trypsin 5G1-like [K01312; EC 3.4.21.4]
111358428: trypsin 3A1-like [K01312; EC 3.4.21.4]
111361965: uncharacterized protein LOC111361965 [K01312; EC 3.4.21.4]
111362984: trypsin, alkaline B-like [K01312; EC 3.4.21.4]
111364429: trypsin 3A1-like [K01312; EC 3.4.21.4]
Gpa2 (111348553): thyrostimulin alpha-2 subunit [K25483]
111348164: thyrostimulin beta-5 subunit-like [K25484]
GPB5 (111348496): thyrostimulin beta-5 subunit-like [K25484]
Lgr1 (111347930): lutropin-choriogonadotropic hormone receptor [K04249]
AdoR (111352170): adenosine receptor A2b [K04266]
NGR-A28 (111355307): cephalotocin receptor 2-like [K04280]
111354011: uncharacterized protein LOC111354011 [K21999]
NGR-B3 (111355490): uncharacterized protein LOC111355490 [K04576]
111365082: calcitonin gene-related peptide type 1 receptor-like [K04577]
Dh44-R2 (111350696): diuretic hormone receptor isoform X1 [K04578]
GABA-B-R3 (111348228): gamma-aminobutyric acid type
GABA-B-R1 (111351317): gamma-aminobutyric acid type
GABA-B-R2 (111363761): gamma-aminobutyric acid type
Nmdar1 (111348694): glutamate [NMDA] receptor subunit 1 isoform X1 [K05208]
Nmdar2 (111362826): glutamate receptor ionotropic, NMDA 2B [K05210]
111349371: uncharacterized protein LOC111349371 [K05213]
111358494: gamma-aminobutyric acid receptor alpha-like [K05175]
Lcch3 (111358537): gamma-aminobutyric acid receptor subunit beta-like [K05181]
rdl1 (111360602): gamma-aminobutyric acid receptor subunit beta-like isoform X1 [K05181]
111360642: gamma-aminobutyric acid receptor subunit beta-like [K05181]
111362157: gamma-aminobutyric acid receptor subunit beta-like isoform X1 [K05181]
nAChRa9 (111357358): neuronal acetylcholine receptor subunit alpha-5-like [K04807]
LOC111364409 (111364409): acetylcholine receptor subunit gamma-like [K04812]
111354408: neuronal acetylcholine receptor subunit beta-2-like [K04813]
111354420: acetylcholine receptor subunit beta-like [K04814]
LOC111360995 (111360995): glutamate receptor 1-like [K05199]
111351758: gamma-aminobutyric acid receptor subunit delta-like isoform X1 [K05194]
pHCl-1 (111355561): glutamate-gated chloride channel isoform X1 [K05195]
111357128: translocator protein-like isoform X1 [K05770]
111357129: translocator protein-like [K05770]
Pgrmc2 (111358182): membrane-associated progesterone receptor component 2-like [K17278]
111358531: membrane-associated progesterone receptor component 1-like [K17278]
AkhR (111349047): gonadotropin-releasing hormone receptor-like isoform X1 [K28251]
NGR-A21 (111354901): gonadotropin-releasing hormone receptor [K28250]
NGR-A29 (111355021): gonadotropin-releasing hormone II receptor-like [K28251]
